# Protein homeostasis > ubiquitin-proteasome system > ubiquitin-fold protein conjugation > UFM conjugation > UFM-conjugation E2 protein

Organism: Amborella trichopoda
Source: MapMan bin assignment (PLAZA 5.0)

Genes assigned to this bin (1):
- ATR0767G107

Identifier: 19.2.2.6.3
Parent bin: Protein homeostasis > ubiquitin-proteasome system > ubiquitin-fold protein conjugation > UFM conjugation
